L-tryptophan biosynthesis in Thermomonospora umbrina

Class: Amino-acid biosynthesis. Proteins placed by automatic annotation (unreviewed entries).

Sub-pathway: L-tryptophan from chorismate
Step 1 of 5: anthranilate synthase (EC 4.1.3.27). Genes: DFJ69_5684 (A0A3D9T4H6)
  chorismate + L-glutamine = anthranilate + pyruvate + L-glutamate + H(+) [RHEA:21732]
Step 2 of 5: anthranilate phosphoribosyltransferase (EC 2.4.2.18). Genes: trpD (DFJ69_5032, A0A3D9SU74)
  N-(5-phospho-beta-D-ribosyl)anthranilate + diphosphate = 5-phospho-alpha-D-ribose 1-diphosphate + anthranilate [RHEA:11768]
Step 3 of 5: phosphoribosylanthranilate isomerase (EC 5.3.1.24). Genes: trpF (DFJ69_1851, A0A3D9SKF8), trpF (DFJ69_5471, A0A3D9SVH5)
  N-(5-phospho-beta-D-ribosyl)anthranilate = 1-(2-carboxyphenylamino)-1-deoxy-D-ribulose 5-phosphate [RHEA:21540]
Step 4 of 5: indole-3-glycerol-phosphate synthase (EC 4.1.1.48). Genes: DFJ69_5472 (A0A3D9T0U3), trpC (DFJ69_5270, A0A3D9T4Y0)
  1-(2-carboxyphenylamino)-1-deoxy-D-ribulose 5-phosphate + H(+) = (1S,2R)-1-C-(indol-3-yl)glycerol 3-phosphate + CO2 + H2O [RHEA:23476]
Step 5 of 5: tryptophan synthase (EC 4.2.1.20). Genes: trpA (DFJ69_5272, A0A3D9SUZ6), DFJ69_5468 (A0A3D9SVF9), trpB (DFJ69_5271, A0A3D9T3C2)
  (1S,2R)-1-C-(indol-3-yl)glycerol 3-phosphate + L-serine = D-glyceraldehyde 3-phosphate + L-tryptophan + H2O [RHEA:10532]
